Organism: Acerihabitans arboris. Proteins placed by automatic annotation (unreviewed entries).

Sub-pathway: (S)-tetrahydrodipicolinate from L-aspartate
Step 1 of 4: aspartate kinase (EC 2.7.2.4). Genes: lysC (GRH90_20845, A0A845SP83)
  L-aspartate + ATP = 4-phospho-L-aspartate + ADP [RHEA:23776]
Step 1 of 4: aspartate kinase (EC 2.7.2.4); homoserine dehydrogenase (EC 1.1.1.3). Genes: thrA (GRH90_00990, A0A845S9F0)
  L-aspartate + ATP = 4-phospho-L-aspartate + ADP [RHEA:23776]
  L-homoserine + NAD(+) = L-aspartate 4-semialdehyde + NADH + H(+) [RHEA:15757]
  L-homoserine + NADP(+) = L-aspartate 4-semialdehyde + NADPH + H(+) [RHEA:15761]
Step 1 of 4: aspartate kinase (EC 2.7.2.4); homoserine dehydrogenase (EC 1.1.1.3). Genes: metL (GRH90_19245, A0A845SPL6)
  L-aspartate + ATP = 4-phospho-L-aspartate + ADP [RHEA:23776]
  L-homoserine + NADP(+) = L-aspartate 4-semialdehyde + NADPH + H(+) [RHEA:15761]
  L-homoserine + NAD(+) = L-aspartate 4-semialdehyde + NADH + H(+) [RHEA:15757]
Step 2 of 4: aspartate-semialdehyde dehydrogenase (EC 1.2.1.11). Genes: asd (GRH90_17000, A0A845SH36)
  L-aspartate 4-semialdehyde + phosphate + NADP(+) = 4-phospho-L-aspartate + NADPH + H(+) [RHEA:24284]
Step 3 of 4: 4-hydroxy-tetrahydrodipicolinate synthase (EC 4.3.3.7). Genes: dapA (GRH90_21985, A0A845SQK5)
  L-aspartate 4-semialdehyde + pyruvate = (2S,4S)-4-hydroxy-2,3,4,5-tetrahydrodipicolinate + H2O + H(+) [RHEA:34171]
Step 4 of 4: 4-hydroxy-tetrahydrodipicolinate reductase (EC 1.17.1.8). Genes: dapB (GRH90_00885, A0A845SBP5)
  (S)-2,3,4,5-tetrahydrodipicolinate + NADP(+) + H2O = (2S,4S)-4-hydroxy-2,3,4,5-tetrahydrodipicolinate + NADPH + H(+) [RHEA:35331]
  (S)-2,3,4,5-tetrahydrodipicolinate + NAD(+) + H2O = (2S,4S)-4-hydroxy-2,3,4,5-tetrahydrodipicolinate + NADH + H(+) [RHEA:35323]

Sub-pathway: LL-2,6-diaminopimelate from (S)-tetrahydrodipicolinate (succinylase route)
Step 1 of 3: 2,3,4,5-tetrahydropyridine-2,6-dicarboxylate N-succinyltransferase (EC 2.3.1.117). Genes: dapD (GRH90_22710, A0A845SS89)
  (S)-2,3,4,5-tetrahydrodipicolinate + succinyl-CoA + H2O = (S)-2-succinylamino-6-oxoheptanedioate + CoA [RHEA:17325]
Step 2 of 3: succinyldiaminopimelate transaminase (EC 2.6.1.17); acetylornithine transaminase (EC 2.6.1.11). Genes: astC (GRH90_17325, A0A845SMQ2)
  N-succinyl-(2S,6S)-2,6-diaminopimelate + 2-oxoglutarate = (S)-2-succinylamino-6-oxoheptanedioate + L-glutamate [RHEA:11960]
  N(2)-acetyl-L-ornithine + 2-oxoglutarate = N-acetyl-L-glutamate 5-semialdehyde + L-glutamate [RHEA:18049]
Step 3 of 3: succinyl-diaminopimelate desuccinylase (EC 3.5.1.18). Genes: dapE (GRH90_22025, A0A845SX00)
  N-succinyl-(2S,6S)-2,6-diaminopimelate + H2O = (2S,6S)-2,6-diaminopimelate + succinate [RHEA:22608]

Sub-pathway: DL-2,6-diaminopimelate from LL-2,6-diaminopimelate
Step 1 of 1: diaminopimelate epimerase (EC 5.1.1.7). Genes: dapF (GRH90_16895, A0A845SLZ5)
  (2S,6S)-2,6-diaminopimelate = meso-2,6-diaminopimelate [RHEA:15393]

Sub-pathway: L-lysine from DL-2,6-diaminopimelate
Step 1 of 1: diaminopimelate decarboxylase (EC 4.1.1.20). Genes: lysA (GRH90_22455, A0A845SN87)
  meso-2,6-diaminopimelate + H(+) = L-lysine + CO2 [RHEA:15101]

Pathway: L-lysine biosynthesis via DAP pathway (amino-acid biosynthesis) in Acerihabitans arboris.
